Novobiocin biosynthesis - Moraxella veridica
KEGG pathway mvf00401
Organism: Moraxella veridica (Prokaryotes > Bacteria > other Gammaproteobacteria > Moraxella)
Projected from a reference pathway through KEGG orthologs, so not all of it need apply to this organism.
Only part of this genome's gene assignments is listed here.
Class: Metabolism > Biosynthesis of other secondary metabolites

[Reactions]
- L-Tyrosine <=> 3-(4-Hydroxyphenyl)pyruvate. L-Tyrosine + 2-Oxoglutarate <=> 3-(4-Hydroxyphenyl)pyruvate + L-Glutamate (R00734, EC 2.6.1.9). Catalysed by histidinol-phosphate aminotransferase: hisC (ACE1C5_09130).
